Polyunsaturated fatty acid biosynthesis in Vidua chalybeata

Class: Lipid metabolism. Proteins placed by automatic annotation (unreviewed entries).

Other members. Genes: Fads1_1 (VIDCHA_R14231, A0A851KHK9)
